MapMan bin: RNA processing > RNA surveillance > non-canonical RNA decapping and decay > exoribonuclease (RAT1/XRN2)
Species: Brassica napus
Database: MapMan bin assignment (PLAZA 5.0)
Identifier: 16.4.3.2
Parent bin: RNA processing > RNA surveillance > non-canonical RNA decapping and decay

Genes assigned to this bin (5):
- C06p49610
- A06p48300
- C02p33820
- A07p41190
- A02p20110
